One subsystem of EMBL GEMs Rhodococcus tukisamuensis NBRC 100609, a genome-scale metabolic model of Rhodococcus tukisamuensis NBRC 100609: 3 reactions and 8 genes.
The model file names no subsystems; reactions are grouped by the subsystem or pathway that their identifiers have in BiGG, VMH, KEGG or MetaCyc, so a group may be only a fragment of its pathway.

1. Acyl-CoA dehydrogenase (butanoyl-CoA), EC 1.3.99.2
   Crotonoyl-CoA + H+ + NADH -> Butanoyl-CoA + NAD+  (cytosol)
   Genes: WP_072842781.1 or WP_072843642.1 or WP_072845911.1 or WP_072846489.1

2. Acyl-CoA dehydrogenase (hexanoyl-CoA), EC 1.3.1.44
   H+ + Trans-Hex-2-enoyl-CoA + NADH -> Hexanoyl-CoA (n-C6:0CoA) + NAD+  (cytosol)
   Genes: WP_072843642.1 or WP_072845911.1 or WP_072846489.1

3. Fatty acid  CoA ligase  tetradecanoate
   ATP + CoA + Tetradecanoate (n-C14:0) -> AMP + Diphosphate + Tetradecanoyl-CoA (n-C14:0CoA)  (cytosol)
   Genes: WP_072843506.1 or WP_072845386.1 or WP_072846085.1 or WP_083577012.1

Genes: WP_072842781.1, WP_072843642.1, WP_072845911.1, WP_072846489.1, WP_072843506.1, WP_072845386.1, WP_072846085.1, WP_083577012.1

Subsystem: Fatty Acid Degradation